Riboflavin biosynthesis in Mycetocola zhadangensis

Class: Cofactor biosynthesis. Proteins placed by automatic annotation (unreviewed entries).

Sub-pathway: 2-hydroxy-3-oxobutyl phosphate from D-ribulose 5-phosphate
Step 1 of 1: 3,4-dihydroxy-2-butanone-4-phosphate synthase (EC 4.1.99.12); GTP cyclohydrolase II (EC 3.5.4.25). Genes: ribA (D9V28_11345, A0A3L7IWU9)
  D-ribulose 5-phosphate = (2S)-2-hydroxy-3-oxobutyl phosphate + formate + H(+) [RHEA:18457]
  GTP + 4 H2O = 2,5-diamino-6-hydroxy-4-(5-phosphoribosylamino)-pyrimidine + formate + 2 phosphate + 3 H(+) [RHEA:23704]

Sub-pathway: 5-amino-6-(D-ribitylamino)uracil from GTP
Step 2 of 4: diaminohydroxyphosphoribosylaminopyrimidine deaminase (EC 3.5.4.26); 5-amino-6-(5-phosphoribosylamino)uracil reductase (EC 1.1.1.193). Genes: ribD (D9V28_11335, A0A3L7IX32)
  2,5-diamino-6-hydroxy-4-(5-phosphoribosylamino)-pyrimidine + H2O + H(+) = 5-amino-6-(5-phospho-D-ribosylamino)uracil + NH4(+) [RHEA:21868]
  5-amino-6-(5-phospho-D-ribitylamino)uracil + NADP(+) = 5-amino-6-(5-phospho-D-ribosylamino)uracil + NADPH + H(+) [RHEA:17845]

Sub-pathway: riboflavin from 2-hydroxy-3-oxobutyl phosphate and 5-amino-6-(D-ribitylamino)uracil
Step 1 of 2: 6,7-dimethyl-8-ribityllumazine synthase (EC 2.5.1.78). Genes: ribH (D9V28_11350, A0A3L7IWQ8)
  (2S)-2-hydroxy-3-oxobutyl phosphate + 5-amino-6-(D-ribitylamino)uracil = 6,7-dimethyl-8-(1-D-ribityl)lumazine + phosphate + 2 H2O + H(+) [RHEA:26152]
